Organism: Medicago truncatula
Source: MapMan bin assignment (PLAZA 5.0)

Protein factor (6):
Medtr2g042670, Medtr3g085710, Medtr7g022360, Medtr7g028350, Medtr7g028590, Medtr8g021237

Regulatory protein factor (2):
Medtr6g034795, Medtr1g099220

Transcription factor (3):
Medtr2g099110 Medtr4g097080 Medtr5g015490

Transcription factor (1):
Medtr7g074650

Ubiquitin protein ligase (3):
Medtr3g111210, Medtr5g430750, Medtr5g030690

Protein factor (2):
Medtr1g110310, Medtr5g035770

MapMan bin: External stimuli response > gravity > sensing and signalling
Identifier: 26.3.1
Parent bin: External stimuli response > gravity
Child terms with annotated genes: External stimuli response > gravity > sensing and signalling > signalling protein factor (LAZY) (6); External stimuli response > gravity > sensing and signalling > regulatory protein factor (RLD) (2); External stimuli response > gravity > sensing and signalling > transcription factor (SHR) (3); External stimuli response > gravity > sensing and signalling > transcription factor (SCR) (1); External stimuli response > gravity > sensing and signalling > ubiquitin protein ligase (WAV3) (3); External stimuli response > gravity > sensing and signalling > signalling protein factor (ARG1) (2)
